Tetrahydrofolate interconversion in Sodalis ligni

Class: One-carbon metabolism. Proteins placed by automatic annotation (unreviewed entries).

Member: glycine hydroxymethyltransferase (EC 2.1.2.1). Genes: glyA (EZJ58_5236, A0A4V6NFQ8)
  (6R)-5,10-methylene-5,6,7,8-tetrahydrofolate + glycine + H2O = (6S)-5,6,7,8-tetrahydrofolate + L-serine [RHEA:15481]
Member: methylenetetrahydrofolate reductase (NADH) (EC 1.5.1.54); methylenetetrahydrofolate reductase [NAD(P)H] (EC 1.5.1.20). Genes: EZJ58_3820 (A0A4R1NDJ1)
  (6S)-5-methyl-5,6,7,8-tetrahydrofolate + NAD(+) = (6R)-5,10-methylene-5,6,7,8-tetrahydrofolate + NADH + H(+) [RHEA:19821]
Member: methylenetetrahydrofolate dehydrogenase (NADP(+)) (EC 1.5.1.5); methenyltetrahydrofolate cyclohydrolase (EC 3.5.4.9). Genes: folD (EZJ58_2183, A0A4R1N9K6)
  (6R)-5,10-methylene-5,6,7,8-tetrahydrofolate + NADP(+) = (6R)-5,10-methenyltetrahydrofolate + NADPH [RHEA:22812]
  (6R)-5,10-methenyltetrahydrofolate + H2O = (6R)-10-formyltetrahydrofolate + H(+) [RHEA:23700]
